Cyanoamino acid metabolism in Robertkochia solimangrovi
Subsystem of 2213046.3 (emmamglass/ProbioticsAndWomensHealth), a genome-scale metabolic model of Robertkochia solimangrovi. It holds 3 reactions and 12 genes.
The model file names no subsystems; reactions are grouped by the subsystem or pathway that their identifiers have in BiGG, VMH, KEGG or MetaCyc, so a group may be only a fragment of its pathway.
Identifiers like marm:YQ22_05050 are KEGG genes, often of other species, which seem to stand in for this genome's matching genes.

1. (R)-Prunasin beta-D-glucohydrolase, EC 3.2.1.118
   H2O + (R)-Prunasin <=> Mandelonitrile + ALPHA-D-GLUCOSE  (cytosol)
   Genes: marm:YQ22_05050 or lpk:LACPI_0678 or bvs:BARVI_10635 or fpsz:AMR72_08460 or lxy:O159_27230 or bis:DXK01_002960 or lul:LPB138_03470 or mut:GVT53_14075 or grs:C7S20_01210 or afla:FHG64_17815

2. amygdalin beta-glucosidase, EC 3.2.1.117
   (R)-Prunasin + ALPHA-D-GLUCOSE <=> (R)-Amygdalin + H2O  (cytosol)
   Genes: marm:YQ22_05050 or lpk:LACPI_0678 or bvs:BARVI_10635 or fpsz:AMR72_08460 or lxy:O159_27230 or bis:DXK01_002960 or lul:LPB138_03470 or mut:GVT53_14075 or grs:C7S20_01210 or afla:FHG64_17815

3. (5-Glutamyl)-peptide:amino-acid 5-glutamyltransferase, EC 2.3.2.2
   L-3-Cyanoalanine + L-Glutamate <=> gamma-Glutamyl-beta-cyanoalanine + H2O  (cytosol)
   Genes: roo:G5S37_31785 or marb:CJ263_18465

Genes: marm:YQ22_05050, lpk:LACPI_0678, bvs:BARVI_10635, fpsz:AMR72_08460, lxy:O159_27230, bis:DXK01_002960, lul:LPB138_03470, mut:GVT53_14075, grs:C7S20_01210, afla:FHG64_17815, roo:G5S37_31785, marb:CJ263_18465